putrescine biosynthesis III

Organism: Oryza nivara
Source: OnivaraCyc enzyme list, placed on PMN pathways by enzyme name (computationally predicted pathway/genome database)

Identifier: PWY-46
Synonyms: ODC pathway
Pathway class: Putrescine Biosynthesis
Part of: superpathway of polyamine biosynthesis II
Linked pathways: putrescine -> spermidine biosynthesis I
Evidence in the reference record: experimental

Summary (from the reference record of this pathway):
General Backround The polyamines (the most common of which are putrescine, spermidine, and spermine) are a group of positively charged organic polycations that are involved in many biological processes, including binding to nucleic acids, stabilizing membranes, and stimulating several enzymes [PMID 3157043, 4873311, 1409623, 2185470]. While it is clear that polyamines are essential for normal cell growth, we still do not fully understand their specific molecular functions in vivo [PMID 3157043]. putrescine and spermidine are found in all life forms, and spermine is found mostly in eukaryotes. putrescine can be formed either directly from L-ornithine by ornithine decarboxylase (ODC) (see putrescine biosynthesis III) or indirectly from L-arginine by arginine decarboxylase (ADC) (see putrescine biosynthesis I and putrescine biosynthesis II). While the ODC pathway was considered the only mammalian pathway for polyamine biosynthesis, recently the presence of the ADC pathway in mammals has been demonstrated [PMID 11804860, 14738999]. In higher plants the presence of both pathways has been known for some time [PMID 11537482]. In bacteria, both pathways are common, and are often found side by side in the same organism [PMID 3157043]. About This Pathway In the ODC pathway putrescine is generated in a single reaction from L-ornithine by the enzyme ornithine decarboxylase. L-ornithine can be decarboxylated into putrescine for two purposes - either anabolically, for the generation of putrescine as a polyamine on its own, or as a precursor of spermidine, or catabolically, as a carbon and nitrogen source. Catabolic L-ornithine degradation is illustrated in the pathway superpathway of ornithine degradation. Enteric bacteria possess two forms of ornithine decarboxylase, a biosynthetic (or constitutive) form (for example, ornithine decarboxylase, biosynthetic), apparently present in all strains of Escherichia coli, and a biodegradative (or inducible) form (for example, ornithine decarboxylase, degradative), which is present in only some strains of Escherichia coli [PMID 3157043, 1939141]. Other organisms, such as Pseudomonas aeruginosa appear to have only a single ornithine decarboxylase, which is regulated in a complex manner to ensure proper expression for both polyamine biosynthesis and catabolism. Biosynthetic ornithine decarboxylase is inhibited by both putrescine and spermidine, and is activated by GTP and other nucleotides [PMID 4370496]. A synthetic compound, difluoromethylornithine, is a very potent mechanism-based (suicide) irreversible inhibitor of most ornithine decarboxylases, which has attracted much attention [PMID 6421528]. Interestingly, the Escherichia coli K-12 enzyme is completely immune to this inhibitor [PMID 6800359]. The formation of putrescine by the catalytic action of ornithine decarboxylase in Saccharomyces cerevisiae has been determined utilizing null mutants of the encoding gene (Δspe1) which are unable to grow but can be rescued by addition of polyamines to the growth medium [PMID 7929015, 7492339]. The regulation of the ornithine decarboxylase activity in yeast has been proposed to occur via an antizyme-like mechanism which controls the degradation of the enzyme [PMID 11535806].

Reaction steps:
1. H2O + L-arginine => urea + L-ornithine (EC 3.5.3.1; ARGINASE-RXN)
   enzyme: arginase, encoded by ONIVA04G00290
2. L-ornithine + H+ => putrescine + CO2 (EC 4.1.1.17; ORNDECARBOX-RXN)
   enzyme: ornithine decarboxylase, encoded by ONIVA02G18020, ONIVA09G19410, ONIVA04G01200

Genes (4): ONIVA04G00290, ONIVA02G18020, ONIVA09G19410, ONIVA04G01200
